A KEGG organism pathway
Organism: Salimicrobium sp. PL1-032A (Prokaryotes > Bacteria > Bacilli > Salimicrobium)
Genes are placed on KEGG's reference pathway by orthology. The organism may not use every step.
Only part of this genome's gene assignments is listed here.

[Interactions and regulation (reference wiring, genes placed by orthology)]
  beta-Lactam antibiotics indirectly activates opp3b/opp3C.
  opp3b/opp3C indirectly activates nagZ.

[Genes]
  nagZ (U0355_12840): beta-N-acetylhexosaminidase [K01207; EC 3.2.1.52]
  opp3b (U0355_10880): oligopeptide transport system permease protein [K15581]
  opp3C (U0355_10875): oligopeptide transport system permease protein [K15582]

The pathway described above: beta-Lactam resistance - Salimicrobium sp. PL1-032A
KEGG pathway sapl01501
Class: Human Diseases > Drug resistance: antimicrobial
